Ctdspl2
Organism: Mus musculus (translated from human by orthology)
Modification: dephosphorylation
Protein name: CTD small phosphatase-like protein 2

Substrates and sites (the sources may list a subunit or partner of the modifying enzyme):
- Pdik1l: Ser194 [SIGNOR; PMID 35021089]; Ser216 [SIGNOR; PMID 35021089]